# Other types of O-glycan biosynthesis - Streptomonospora litoralis
KEGG pathway strr00514
Organism: Streptomonospora litoralis (Prokaryotes > Bacteria > Actinomycetota > Streptomonospora)
The steps and any description are KEGG's general ones. This genome's genes are matched to them by orthology.
Class: Metabolism > Glycan biosynthesis and metabolism

O-linked glycosylation is the attachment of monosaccharides to the hydroxyl groups of amino acids, mostly serine and threonine, and is found in eukaryotes, archaea and bacteria. O-glycans exhibit diverse types of modifications where the innermost monosaccharide is N-acetylgalactosamine (map00512), mannose in mammals (map00515), and others (this map) including N-acetylglucosamine, fucose, glucose, galactose, mannose in yeast and arabinose in plants.

Reactions
Dolichyl phosphate D-mannose + [Protein]-L-serine <=> Dolichyl phosphate + G13027 (R07620, EC 2.4.1.109). Catalysed by dolichyl-phosphate-mannose-protein mannosyltransferase: pmt (EKD16_20445).
